# Tryptophan metabolism - Enterococcus cecorum
KEGG pathway ecec00380
Organism: Enterococcus cecorum (Prokaryotes > Bacteria > Bacilli > Enterococcus)
Derived from the reference map by orthology, which does not show that the pathway is active here.
Class: Metabolism > Amino acid metabolism

Reactions
* (Indol-3-yl)acetamide => Indole-3-acetate. (Indol-3-yl)acetamide + H2O <=> Indole-3-acetate + Ammonia (R03096, EC 3.5.1.4). Catalysed by amidase: nylA (NCTC12421_01414).
* 2-Oxoadipate => Glutaryl-CoA. 2-Oxoadipate + CoA + NAD+ <=> Glutaryl-CoA + CO2 + NADH + H+ (R01933, EC 1.2.1.-). Catalysed by dihydrolipoyl dehydrogenase: NCTC12421_00963, pdhD (NCTC12421_01146).
